Gluconeogenesis in Candidozyma pseudohaemuli

Class: Carbohydrate biosynthesis. Proteins placed by automatic annotation (unreviewed entries).

Member: triose-phosphate isomerase (EC 5.3.1.1). Genes: C7M61_001033 (A0A2P7YZG0)
  D-glyceraldehyde 3-phosphate = dihydroxyacetone phosphate [RHEA:18585]
Member: phosphoenolpyruvate carboxykinase (ATP) (EC 4.1.1.49). Genes: C7M61_000861 (A0A2P7YYZ4)
  oxaloacetate + ATP = phosphoenolpyruvate + ADP + CO2 [RHEA:18617]
Member: pyruvate carboxylase (EC 6.4.1.1). Genes: C7M61_001807 (A0A2P7YTA0)
  hydrogencarbonate + pyruvate + ATP = oxaloacetate + ADP + phosphate + H(+) [RHEA:20844]
